Betaine biosynthesis via choline pathway in Azospirillum lipoferum

Class: Amine and polyamine biosynthesis. Proteins placed by automatic annotation (unreviewed entries).

Sub-pathway: betaine from betaine aldehyde
Step 1 of 1: betaine-aldehyde dehydrogenase (EC 1.2.1.8); choline dehydrogenase (EC 1.1.99.1). Genes: betA (FZ942_05615, A0A5A9GZ87)
  betaine aldehyde + NAD(+) + H2O = glycine betaine + NADH + 2 H(+) [RHEA:15305]
  choline + A = betaine aldehyde + AH2 [RHEA:17433]
Step 1 of 1: betaine-aldehyde dehydrogenase (EC 1.2.1.8). Genes: betB (FZ942_05610, A0A5A9GXQ0)
  betaine aldehyde + NAD(+) + H2O = glycine betaine + NADH + 2 H(+) [RHEA:15305]
  betaine aldehyde + NADP(+) + H2O = glycine betaine + NADPH + 2 H(+) [RHEA:30067]

Not placed at a step:
Other members. Genes: betI (FZ942_20745, A0A5A9GJ51)
